# Caprolactam degradation - Pseudoalteromonas aliena
KEGG pathway paln00930
Organism: Pseudoalteromonas aliena (Prokaryotes > Bacteria > other Gammaproteobacteria > Pseudoalteromonas)
Genes are placed on KEGG's reference pathway by orthology. The organism may not use every step.
Only part of this genome's gene assignments is listed here.
Class: Metabolism > Xenobiotics biodegradation and metabolism

Reactions
  5-Carboxy-2-pentenoyl-CoA => (3S)-3-Hydroxyadipyl-CoA. 5-Carboxy-2-pentenoyl-CoA + H2O <=> (3S)-3-Hydroxyadipyl-CoA (R06942, EC 4.2.1.17). Catalysed by 3-hydroxyacyl-CoA dehydrogenase / enoyl-CoA hydratase / 3-hydroxybutyryl-CoA epimerase: B0W48_19765; 3-hydroxyacyl-CoA dehydrogenase / enoyl-CoA hydratase / 3-hydroxybutyryl-CoA epimerase / enoyl-CoA isomerase: B0W48_08240.
  (3S)-3-Hydroxyadipyl-CoA => 3-Oxoadipyl-CoA. (3S)-3-Hydroxyadipyl-CoA + NAD+ <=> 3-Oxoadipyl-CoA + NADH + H+ (R06941, EC 1.1.1.35). Catalysed by 3-hydroxyacyl-CoA dehydrogenase / enoyl-CoA hydratase / 3-hydroxybutyryl-CoA epimerase: B0W48_19765; 3-hydroxyacyl-CoA dehydrogenase / enoyl-CoA hydratase / 3-hydroxybutyryl-CoA epimerase / enoyl-CoA isomerase: B0W48_08240.
